EMBL GEMs Arenibacter latericius DSM 15913: Nucleotide Salvage Pathway
Organism: Arenibacter latericius DSM 15913
89 reactions and 49 genes.
The model file names no subsystems; reactions are grouped by the subsystem or pathway that their identifiers have in BiGG, VMH, KEGG or MetaCyc, so a group may be only a fragment of its pathway.

reaction | equation | compartment | EC | gene rule | PMID
Adenylate kinase | AMP + ATP ⇌ 2 ADP | cytosol | 2.7.4.3 | WP_084148761.1 | -
Adentylate kinase (GTP) | AMP + GTP ⇌ ADP + GDP | cytosol | 2.7.4.4 | WP_026809349.1 or WP_084148761.1 | -
Ap4A synthetase | 2 ATP + H+ → P1,P4-Bis(5'-adenosyl) tetraphosphate + Diphosphate | cytosol | 2.7.7 | WP_026810470.1 | -
Ap4A hydrolase | P1,P4-Bis(5'-adenosyl) tetraphosphate + H2O → 2 ADP + 2 H+ | cytosol | 3.6.1.41 | WP_026808614.1 | -
ATP amine hydrolysis (spontaneous) | ATP + H+ + H2O → ITP + Ammonium | cytosol | 3.5.4.18 | none (spontaneous) | -
Adentylate kinase (ITP) | AMP + ITP ⇌ ADP + IDP | cytosol | - | WP_084148761.1 | -
Nucleoside-triphosphatase (ITP) | H2O + ITP → H+ + IDP + Phosphate | cytosol | 3.6.1.5 | WP_026808475.1 | -
Nucleoside triphosphate pyrophosphorylase (itp) | H2O + ITP → H+ + IMP + Diphosphate | cytosol | 3.6.1.8 | WP_026809610.1 or WP_026811487.1 | -
5'-nucleotidase (IMP) | H2O + IMP → Inosine + Phosphate | cytosol | 3.1.3.5 | WP_026810689.1 | -
Purine-nucleoside phosphorylase (Inosine) | Inosine + Phosphate ⇌ Hypoxanthine + Alpha-D-Ribose 1-phosphate | cytosol | 2.4.2.15 | WP_026809810.1 or WP_026810055.1 | -
Hypoxanthine dehydrogenase | H2O + Hypoxanthine + NAD+ → H+ + NADH + Xanthine | cytosol | 1.17.1.4 | WP_026809707.1 or WP_026809708.1 | -
Purine-nucleoside phosphorylase (Xanthosine) | Phosphate + Xanthosine ⇌ Alpha-D-Ribose 1-phosphate + Xanthine | cytosol | 2.4.2.1 | WP_026809810.1 or WP_026810055.1 | -
Purine-nucleoside phosphorylase (Adenosine) | Adenosine + Phosphate ⇌ Adenine + Alpha-D-Ribose 1-phosphate | cytosol | 2.4.2.1 | WP_026809810.1 or WP_026810055.1 | -
Adenine phosphoribosyltransferase | Adenine + 5-Phospho-alpha-D-ribose 1-diphosphate → AMP + Diphosphate | cytosol | 2.4.2.8 | WP_026809434.1 | -
Purine-nucleoside phosphorylase (Deoxyadenosine) | Deoxyadenosine + Phosphate ⇌ 2-Deoxy-D-ribose 1-phosphate + Adenine | cytosol | 2.4.2.1 | WP_026809810.1 or WP_026810055.1 | -
Deoxyuridine phosphorylase | Deoxyuridine + Phosphate ⇌ 2-Deoxy-D-ribose 1-phosphate + Uracil | cytosol | 2.4.2.4 | WP_026809810.1 | -
Purine-nucleoside phosphorylase (Deoxyguanosine) | Deoxyguanosine + Phosphate ⇌ 2-Deoxy-D-ribose 1-phosphate + Guanine | cytosol | 2.4.2.4 | WP_026809810.1 or WP_026810055.1 | -
Purine-nucleoside phosphorylase (Deoxyinosine) | Deoxyinosine + Phosphate ⇌ 2-Deoxy-D-ribose 1-phosphate + Hypoxanthine | cytosol | 2.4.2.4 | WP_026809810.1 or WP_026810055.1 | -
Thymidine phosphorylase | Phosphate + Thymidine ⇌ 2-Deoxy-D-ribose 1-phosphate + Thymine | cytosol | 2.4.2.4 | - | -
Guanine deaminase | Guanine + H+ + H2O → Ammonium + Xanthine | cytosol | 3.5.4.3 | WP_026809898.1 or WP_026810275.1 | -
Xanthine dehydrogenase | H2O + NAD+ + Xanthine → H+ + NADH + Urate | cytosol | 1.17.1.4 | WP_026809707.1 or WP_026809708.1 | -
Guanine phosphoribosyltransferase | Guanine + 5-Phospho-alpha-D-ribose 1-diphosphate → GMP + Diphosphate | cytosol | 2.4.2.8 | WP_026809434.1 | -
Guanylate kinase (GMP:ATP) | ATP + GMP ⇌ ADP + GDP | cytosol | 2.7.4.8 | WP_026809349.1 | -
5'-nucleotidase (GMP) | GMP + H2O → Guanosine + Phosphate | cytosol | 3.1.3.5 | WP_026810689.1 or WP_026810690.1 | -
Purine-nucleoside phosphorylase (Guanosine) | Guanosine + Phosphate ⇌ Guanine + Alpha-D-Ribose 1-phosphate | cytosol | 2.4.2.15 | WP_026809810.1 or WP_026810055.1 | -
Pyrimidine-nucleoside phosphorylase (uracil) | Phosphate + Uridine ⇌ Alpha-D-Ribose 1-phosphate + Uracil | cytosol | 2.4.2.3 | WP_026808885.1 | -
Uracil phosphoribosyltransferase | 5-Phospho-alpha-D-ribose 1-diphosphate + Uracil → Diphosphate + UMP | cytosol | 2.4.2.9 | WP_026809590.1 or WP_026809691.1 or WP_026810215.1 | -
5'-nucleotidase (UMP) | H2O + UMP → Phosphate + Uridine | cytosol | 3.1.3.5 | WP_026810009.1 or WP_026810689.1 or WP_026810690.1 | -
Uridine kinase  ATPUridine | ATP + Uridine → ADP + H+ + UMP | cytosol | 2.7.1.48 | WP_026809005.1 | -
UMP kinase | ATP + UMP ⇌ ADP + UDP | cytosol | 2.7.4.4 | WP_026808673.1 or WP_026809688.1 or WP_026810306.1 | -
Uridine kinase (GTP:Uridine) | GTP + Uridine → GDP + H+ + UMP | cytosol | 2.7.1.48 | WP_026809005.1 | -
Cytosine deaminase | Cytosine + H+ + H2O → Ammonium + Uracil | cytosol | 3.5.4.1 | WP_026808816.1 or WP_026809342.1 | -
Cytidylate kinase (CMP) | ATP + CMP ⇌ ADP + CDP | cytosol | 2.7.4.25 | WP_026808673.1 or WP_026809688.1 | -
Nucleoside-diphosphate kinase (ATP:CDP) | ATP + CDP ⇌ ADP + CTP | cytosol | 2.7.4.6 | WP_026809027.1 | -
Nucleoside-triphosphatase (CTP) | CTP + H2O → CDP + H+ + Phosphate | cytosol | 3.6.1.5 | WP_026808475.1 | -
Pyruvate kinase(4) | CDP + H+ + Phosphoenolpyruvate → CTP + Pyruvate | cytosol | 2.7.1.40 | WP_026808588.1 | -
Nucleoside triphosphate pyrophosphorylase (ctp) | CTP + H2O → CMP + H+ + Diphosphate | cytosol | 3.6.1.8 | WP_026809610.1 or WP_026811375.1 | -
Ribonucleoside-diphosphate reductase (CDP) | CDP + Reduced thioredoxin → DCDP + H2O + Oxidized thioredoxin | cytosol | 1.17.4.1 | WP_026808613.1 or WP_026811575.1 | -
Cytidylate kinase (dCMP) | ATP + DCMP ⇌ ADP + DCDP | cytosol | 2.7.4.25 | WP_026809688.1 | -
Nucleoside-diphosphate kinase (ATP:dCDP) | ATP + DCDP ⇌ ADP + DCTP | cytosol | 2.7.4.6 | WP_026809027.1 | -
Nucleoside triphosphate pyrophosphorylase (dctp) | DCTP + H2O → DCMP + H+ + Diphosphate | cytosol | 3.6.1.65 | WP_026809610.1 or WP_026811375.1 | -
5'-nucleotidase (dCMP) | DCMP + H2O → Deoxycytidine + Phosphate | cytosol | 3.1.3.89 | WP_026810690.1 | -
Deoxycytidine deaminase | Deoxycytidine + H+ + H2O → Deoxyuridine + Ammonium | cytosol | 3.5.4.5 | WP_026809976.1 | -
Deoxyuridine kinase (ATP:Deoxyuridine) | ATP + Deoxyuridine → ADP + DUMP + H+ | cytosol | 2.7.1.21 | WP_026808800.1 | -
5'-nucleotidase (dUMP) | DUMP + H2O → Deoxyuridine + Phosphate | cytosol | 3.1.3.89 | WP_026810009.1 or WP_026810690.1 | -
Thymidylate synthase | DUMP + 5,10-Methylenetetrahydrofolate → 7,8-Dihydrofolate + DTMP | cytosol | 2.1.1.45 | WP_026808515.1 or WP_026808957.1 | -
DTMP kinase | ATP + DTMP ⇌ ADP + DTDP | cytosol | 2.7.4.9 | - | -
Nucleoside-diphosphate kinase (ATP:dTDP) | ATP + DTDP ⇌ ADP + DTTP | cytosol | 2.7.4.6 | WP_026809027.1 | -
Nucleoside triphosphate pyrophosphorylase (dttp) | DTTP + H2O → DTMP + H+ + Diphosphate | cytosol | 3.6.1.19 | WP_026809610.1 | -
5'-nucleotidase (dTMP) | DTMP + H2O → Phosphate + Thymidine | cytosol | 3.1.3.89 | WP_026810009.1 or WP_026810690.1 | -
Thymidine kinase (ATP:thymidine) | ATP + Thymidine → ADP + DTMP + H+ | cytosol | 2.7.1.21 | WP_026808800.1 | -
Uridylate kinase (dUMP) | ATP + DUMP ⇌ ADP + DUDP | cytosol | 2.7.4.9 | WP_026809688.1 | -
Nucleoside-diphosphate kinase (ATP:dUDP) | ATP + DUDP ⇌ ADP + DUTP | cytosol | 2.7.4.6 | WP_026809027.1 | -
DUTP diphosphatase | DUTP + H2O → DUMP + H+ + Diphosphate | cytosol | 3.6.1.23 | WP_026810638.1 | -
Diguanylate cyclase | 2 GTP → 2 Diphosphate + Cyclic diguanosine monophosphate | cytosol | - | WP_026809093.1 or WP_026809137.1 or WP_026809211.1 or WP_026810927.1 or WP_026810953.1 or WP_026811380.1 | -
GTP amine hydrolysis (spontaneous) | GTP + H+ + H2O → Ammonium + XTP | cytosol | - | none (spontaneous) | -
Nucleoside triphosphate pyrophosphorylase (xtp) | H2O + XTP → H+ + Diphosphate + Xanthosine 5'-phosphate | cytosol | 3.6.1.66 | WP_026811487.1 | -
5'-nucleotidase (XMP) | H2O + Xanthosine 5'-phosphate → Phosphate + Xanthosine | cytosol | 3.1.3.5 | WP_026810689.1 or WP_026810690.1 | -
Linear diguanylate phosphodiesterase | H2O + 5-Phosphoguanylyl(3->5)guanosine → 2 GMP + H+ | cytosol | - | - | -
Nucleoside-diphosphate kinase (ATP:GDP) | ATP + GDP ⇌ ADP + GTP | cytosol | 2.7.4.6 | WP_026809027.1 | -
Nucleoside-diphosphate kinase (ATP:UDP) | ATP + UDP ⇌ ADP + UTP | cytosol | 2.7.4.6 | WP_026809027.1 | -
Nucleoside triphosphate pyrophosphorylase (utp) | H2O + UTP → H+ + Diphosphate + UMP | cytosol | 3.6.1.8 | WP_026809610.1 | -
Nicotinate-nucleotide adenylyltransferase | ATP + H+ + Nicotinate D-ribonucleotide ⇌ Deamino-NAD+ + Diphosphate | cytosol | 2.7.7.18 | WP_026809348.1 | -
5'-nucleotidase (CMP) | CMP + H2O → Cytidine + Phosphate | cytosol | 3.1.3.91 | WP_026809829.1 or WP_026810689.1 or WP_026810690.1 | -
Cytidine deaminase | Cytidine + H+ + H2O → Ammonium + Uridine | cytosol | 3.5.4.5 | WP_026809976.1 | -
ATP:cytidine 5'-phosphotransferase | ATP + Cytidine → ADP + CMP + H+ | cytosol | 2.7.1.48 | WP_026809005.1 | -
Cytidine kinase (GTP) | Cytidine + GTP → CMP + GDP + H+ | cytosol | 2.7.1.48 | WP_026809005.1 | -
5'-nucleotidase (AMP) | AMP + H2O → Adenosine + Phosphate | cytosol | 3.1.3.5 | WP_026809829.1 or WP_026810689.1 or WP_026810690.1 | -
Adenosine kinase | Adenosine + ATP → ADP + AMP + H+ | cytosol | 2.7.1.74 | WP_026808503.1 or WP_026808582.1 or WP_084148761.1 | -
Nucleoside-triphosphatase (GTP) | GTP + H2O → GDP + H+ + Phosphate | cytosol | 3.6.5.6 | WP_026808475.1 | -
Nucleoside triphosphate pyrophosphorylase (gtp) | GTP + H2O → GMP + H+ + Diphosphate | cytosol | 3.6.1.8 | WP_026809610.1 | -
Nucleoside triphosphate pyrophosphorylase (atp) | ATP + H2O → AMP + H+ + Diphosphate | cytosol | 3.6.1.8 | WP_026809610.1 | -
Pyruvate kinase(2) | H+ + Phosphoenolpyruvate + UDP → Pyruvate + UTP | cytosol | 2.7.1.40 | WP_026808588.1 | -
Pyruvate kinase(3) | GDP + H+ + Phosphoenolpyruvate → GTP + Pyruvate | cytosol | 2.7.1.40 | WP_026808588.1 | -
Ribonucleoside-diphosphate reductase (ADP) | ADP + Reduced thioredoxin → DADP + H2O + Oxidized thioredoxin | cytosol | 1.17.4.1 | WP_026808613.1 or WP_026811575.1 | -
Deoxyadenylate kinase | ATP + DAMP ⇌ ADP + DADP | cytosol | 2.7.4.3 | WP_026809523.1 or WP_084148761.1 | -
Nucleoside-diphosphate kinase (ATP:dADP) | ATP + DADP ⇌ ADP + DATP | cytosol | 2.7.4.6 | WP_026809027.1 | -
DATP amine hydrolysis (spontaneous) | DATP + H+ + H2O → DITP + Ammonium | cytosol | - | none (spontaneous) | -
Nucleoside triphosphate pyrophosphorylase (ditp) | DITP + H2O → DIMP + H+ + Diphosphate | cytosol | 3.6.1.66 | WP_026809610.1 or WP_026811487.1 | -
5'-nucleotidase (dIMP) | DIMP + H2O → Deoxyinosine + Phosphate | cytosol | - | - | -
Nucleoside triphosphate pyrophosphorylase (datp) | DATP + H2O → DAMP + H+ + Diphosphate | cytosol | 3.6.1.19 | WP_026809610.1 | -
5'-nucleotidase (dAMP) | DAMP + H2O → Deoxyadenosine + Phosphate | cytosol | 3.1.3.89 | WP_026810690.1 | -
Ribonucleoside-diphosphate reductase (GDP) | GDP + Reduced thioredoxin → DGDP + H2O + Oxidized thioredoxin | cytosol | 1.17.4.1 | WP_026808613.1 or WP_026811575.1 | -
Deoxyguanylate kinase (dGMP:ATP) | ATP + DGMP ⇌ ADP + DGDP | cytosol | 2.7.4.8 | WP_026809349.1 | -
Nucleoside-diphosphate kinase (ATP:dGDP) | ATP + DGDP ⇌ ADP + DGTP | cytosol | 2.7.4.6 | WP_026809027.1 | -
Nucleoside triphosphate pyrophosphorylase (dgtp) | DGTP + H2O → DGMP + H+ + Diphosphate | cytosol | 3.6.1.19 | WP_026809610.1 | -
5'-nucleotidase (dGMP) | DGMP + H2O → Deoxyguanosine + Phosphate | cytosol | 3.1.3.89 | WP_026810690.1 | -
Nucleoside triphosphate tripolyhydrolase | DGTP + H2O → Deoxyguanosine + Inorganic triphosphate | cytosol | 3.1.5.1 | WP_026809345.1 | -
Ribonucleoside-diphosphate reductase (UDP) | Reduced thioredoxin + UDP → DUDP + H2O + Oxidized thioredoxin | cytosol | 1.17.4.1 | WP_026808613.1 or WP_026811575.1 | -